Organism: Lihuaxuella thermophila. Proteins placed by automatic annotation (unreviewed entries).

Other members. Genes: SAMN05444955_103247 (A0A1H8CH90)

Pathway: UDP-alpha-D-xylose biosynthesis (nucleotide-sugar biosynthesis) in Lihuaxuella thermophila.
